Fatty acid elongation in Aliivibrio sp.
Subsystem of Aliivibrio_sp__A24_bc68__testmultiplegenomes_RAST_fbamodel_SEED_model (TheMEMOLab/SalmonMicrobialGenomeAtlas_SMGA), a genome-scale metabolic model of Aliivibrio sp.. It holds 14 reactions and 6 genes.
The model file names no subsystems; reactions are grouped by the subsystem or pathway that their identifiers have in BiGG, VMH, KEGG or MetaCyc, so a group may be only a fragment of its pathway.

- (S)-3-Hydroxyhexadecanoyl-CoA <-> H2O + (2E)-Hexadecenoyl-CoA in the cytosol_0. (S)-3-Hydroxyhexadecanoyl-CoA hydro-lyase (EC 4.2.1.17, 4.2.1.74), encoded by Aliivibrio_sp._A24_bc68__testmultiplegenomes.RAST.CDS.38 or Aliivibrio_sp._A24_bc68__testmultiplegenomes.RAST.CDS.799 or Aliivibrio_sp._A24_bc68__testmultiplegenomes.RAST.CDS.3730.
- NAD + (S)-Hydroxyhexanoyl-CoA <-> NADH + H+ + 3-Oxohexanoyl-CoA in the cytosol_0. (S)-Hydroxyhexanoyl-CoA:NAD+ oxidoreductase (EC 1.1.1.211, 1.1.1.35), encoded by Aliivibrio_sp._A24_bc68__testmultiplegenomes.RAST.CDS.799 or Aliivibrio_sp._A24_bc68__testmultiplegenomes.RAST.CDS.38.
- Acetyl-CoA + Butyryl-CoA <-> CoA + 3-Oxohexanoyl-CoA in the cytosol_0. butanoyl CoA acetyl CoA C butanoyltransferase (EC 2.3.1.16, 2.3.1.9), encoded by Aliivibrio_sp._A24_bc68__testmultiplegenomes.RAST.CDS.39 or Aliivibrio_sp._A24_bc68__testmultiplegenomes.RAST.CDS.798.
- (S)-Hydroxyhexanoyl-CoA <-> H2O + (2E)-Hexenoyl-CoA in the cytosol_0. (S)-Hydroxyhexanoyl-CoA hydro-lyase (EC 4.2.1.-, 4.2.1.17, 4.2.1.74), encoded by Aliivibrio_sp._A24_bc68__testmultiplegenomes.RAST.CDS.38 or Aliivibrio_sp._A24_bc68__testmultiplegenomes.RAST.CDS.3730 or Aliivibrio_sp._A24_bc68__testmultiplegenomes.RAST.CDS.799.
- Acetyl-CoA + Hexanoyl-CoA <-> CoA + 3-Oxooctanoyl-CoA in the cytosol_0. Hexanoyl-CoA:acetyl-CoA C-acyltransferase (EC 2.3.1.16), encoded by Aliivibrio_sp._A24_bc68__testmultiplegenomes.RAST.CDS.39 or Aliivibrio_sp._A24_bc68__testmultiplegenomes.RAST.CDS.798.
- (S)-Hydroxydecanoyl-CoA <-> H2O + (2E)-Decenoyl-CoA in the cytosol_0. (S)-Hydroxydecanoyl-CoA hydro-lyase (EC 4.2.1.17, 4.2.1.74), encoded by Aliivibrio_sp._A24_bc68__testmultiplegenomes.RAST.CDS.38 or Aliivibrio_sp._A24_bc68__testmultiplegenomes.RAST.CDS.3730 or Aliivibrio_sp._A24_bc68__testmultiplegenomes.RAST.CDS.799.
- (S)-3-Hydroxydodecanoyl-CoA <-> H2O + (2E)-Dodecenoyl-CoA in the cytosol_0. (S)-3-Hydroxydodecanoyl-CoA hydro-lyase (EC 4.2.1.17, 4.2.1.74), encoded by Aliivibrio_sp._A24_bc68__testmultiplegenomes.RAST.CDS.38 or Aliivibrio_sp._A24_bc68__testmultiplegenomes.RAST.CDS.799 or Aliivibrio_sp._A24_bc68__testmultiplegenomes.RAST.CDS.3730.
- Acetyl-CoA + Octanoyl-CoA <-> CoA + 3-Oxodecanoyl-CoA in the cytosol_0. Octanoyl-CoA:acetyl-CoA C-acyltransferase (EC 2.3.1.16), encoded by (Aliivibrio_sp._A24_bc68__testmultiplegenomes.RAST.CDS.39 or Aliivibrio_sp._A24_bc68__testmultiplegenomes.RAST.CDS.798) or (Aliivibrio_sp._A24_bc68__testmultiplegenomes.RAST.CDS.798 or Aliivibrio_sp._A24_bc68__testmultiplegenomes.RAST.CDS.39).
- Acetyl-CoA + Myristoyl-CoA <-> CoA + 3-Oxopalmitoyl-CoA in the cytosol_0. myristoyl-CoA:acetylCoA C-myristoyltransferase (EC 2.3.1.155, 2.3.1.16), encoded by Aliivibrio_sp._A24_bc68__testmultiplegenomes.RAST.CDS.798 or Aliivibrio_sp._A24_bc68__testmultiplegenomes.RAST.CDS.39.
- (S)-Hydroxyoctanoyl-CoA <-> H2O + (2E)-Octenoyl-CoA in the cytosol_0. (S)-Hydroxyoctanoyl-CoA hydro-lyase (EC 4.2.1.17, 4.2.1.74), encoded by Aliivibrio_sp._A24_bc68__testmultiplegenomes.RAST.CDS.38 or Aliivibrio_sp._A24_bc68__testmultiplegenomes.RAST.CDS.3730 or Aliivibrio_sp._A24_bc68__testmultiplegenomes.RAST.CDS.799.
- Acetyl-CoA + Decanoyl-CoA <-> CoA + 3-Oxododecanoyl-CoA in the cytosol_0. Decanoyl-CoA:acetyl-CoA C-acyltransferase (EC 2.3.1.16), encoded by (Aliivibrio_sp._A24_bc68__testmultiplegenomes.RAST.CDS.39 or Aliivibrio_sp._A24_bc68__testmultiplegenomes.RAST.CDS.798) or (Aliivibrio_sp._A24_bc68__testmultiplegenomes.RAST.CDS.798 or Aliivibrio_sp._A24_bc68__testmultiplegenomes.RAST.CDS.39).
- H2O + Palmitoyl-CoA -> CoA + H+ + Palmitate in the cytosol_0. Palmitoyl-CoA hydrolase (EC 3.1.2.2, 3.1.2.22), encoded by Aliivibrio_sp._A24_bc68__testmultiplegenomes.RAST.CDS.1095.
- (S)-3-Hydroxytetradecanoyl-CoA <-> H2O + (2E)-Tetradecenoyl-CoA in the cytosol_0. (S)-3-Hydroxytetradecanoyl-CoA hydro-lyase (EC 4.2.1.17, 4.2.1.74), encoded by Aliivibrio_sp._A24_bc68__testmultiplegenomes.RAST.CDS.38 or Aliivibrio_sp._A24_bc68__testmultiplegenomes.RAST.CDS.799 or Aliivibrio_sp._A24_bc68__testmultiplegenomes.RAST.CDS.3730.
- Acetyl-CoA + Lauroyl-CoA <-> CoA + 3-Oxotetradecanoyl-CoA in the cytosol_0. Lauroyl-CoA:acetyl-CoA C-acyltransferase (EC 2.3.1.16), encoded by (Aliivibrio_sp._A24_bc68__testmultiplegenomes.RAST.CDS.798 or Aliivibrio_sp._A24_bc68__testmultiplegenomes.RAST.CDS.39) or (Aliivibrio_sp._A24_bc68__testmultiplegenomes.RAST.CDS.39 or Aliivibrio_sp._A24_bc68__testmultiplegenomes.RAST.CDS.798).

Genes: Aliivibrio_sp._A24_bc68__testmultiplegenomes.RAST.CDS.38, Aliivibrio_sp._A24_bc68__testmultiplegenomes.RAST.CDS.799, Aliivibrio_sp._A24_bc68__testmultiplegenomes.RAST.CDS.3730, Aliivibrio_sp._A24_bc68__testmultiplegenomes.RAST.CDS.39, Aliivibrio_sp._A24_bc68__testmultiplegenomes.RAST.CDS.798, Aliivibrio_sp._A24_bc68__testmultiplegenomes.RAST.CDS.1095